Phosphatidylcholine biosynthesis in Colletotrichum shisoi

Class: Phospholipid metabolism. Proteins placed by automatic annotation (unreviewed entries).

Member: phosphatidylethanolamine N-methyltransferase (EC 2.1.1.17). Genes: CHO2 (CSHISOI_03112, A0A5Q4BZ85)
  a 1,2-diacyl-sn-glycero-3-phosphoethanolamine + S-adenosyl-L-methionine = a 1,2-diacyl-sn-glycero-3-phospho-N-methylethanolamine + S-adenosyl-L-homocysteine + H(+) [RHEA:11164]
Member: phosphatidyl-N-methylethanolamine N-methyltransferase (EC 2.1.1.71). Genes: Chol-2 (CSHISOI_04417, A0A5Q4BVD5)
  a 1,2-diacyl-sn-glycero-3-phospho-N,N-dimethylethanolamine + S-adenosyl-L-methionine = a 1,2-diacyl-sn-glycero-3-phosphocholine + S-adenosyl-L-homocysteine + H(+) [RHEA:32739]
  a 1,2-diacyl-sn-glycero-3-phospho-N-methylethanolamine + S-adenosyl-L-methionine = a 1,2-diacyl-sn-glycero-3-phospho-N,N-dimethylethanolamine + S-adenosyl-L-homocysteine + H(+) [RHEA:32735]
